A KEGG organism pathway
Organism: Aeribacillus pallidus (Prokaryotes > Bacteria > Bacilli > Aeribacillus)
Genes are placed on KEGG's reference pathway by orthology. The organism may not use every step.
Only part of this genome's gene assignments is listed here.

Interactions and regulation (reference wiring, genes placed by orthology)
Key: -> activation, -| inhibition, => induced expression, =| repressed expression, --- binding, -+- dissociation, ..> indirect effect, -/- lost interaction, ... state change.
beta-Lactam antibiotics -| AP3564_07415 [mrcA]/AP3564_16960 [mrcA]; AP3564_03295 [pbp1b]; AP3564_03160 [pbp2A]; AP3564_08195 [abcA]

Genes
AP3564_06510: glycosyl hydrolase family 3 [K01207; EC 3.2.1.52]
AP3564_03295: peptidoglycan glycosyltransferase [K03693]
AP3564_07415: primosomal protein [K05366; EC 2.4.99.28, 3.4.16.4]
AP3564_16960: hypothetical protein [K05366; EC 2.4.99.28, 3.4.16.4]
AP3564_03160: penicillin-binding protein [K12555; EC 2.4.99.28, 3.4.16.4]
AP3564_08195: multidrug ABC transporter permease [K18104; EC 7.6.2.2]

The pathway described above: beta-Lactam resistance - Aeribacillus pallidus
KEGG pathway apak01501
Class: Human Diseases > Drug resistance: antimicrobial
